Organism: Penelope pileata. Proteins placed by automatic annotation (unreviewed entries).

Sub-pathway: (R)-mevalonate from acetyl-CoA
Step 2 of 3: hydroxymethylglutaryl-CoA synthase (EC 2.3.3.10). Genes: Hmgcs1 (PENPIL_R07137, A0A851NY09), Hmgcs2 (PENPIL_R05418, A0A851P1X8)
  acetoacetyl-CoA + acetyl-CoA + H2O = (3S)-3-hydroxy-3-methylglutaryl-CoA + CoA + H(+) [RHEA:10188]
Step 3 of 3: hydroxymethylglutaryl-CoA reductase (NADPH) (EC 1.1.1.34). Genes: Hmgcr (PENPIL_R13028, A0A851NGM5)
  (R)-mevalonate + 2 NADP(+) + CoA = (3S)-3-hydroxy-3-methylglutaryl-CoA + 2 NADPH + 2 H(+) [RHEA:15989]

Pathway: (R)-mevalonate biosynthesis (metabolic intermediate biosynthesis) in Penelope pileata.
